Lipids in Anaerotignum neopropionicum DSM 3847
Subsystem of EMBL GEMs Anaerotignum neopropionicum DSM 3847, a genome-scale metabolic model of Anaerotignum neopropionicum DSM 3847. It holds 4 reactions and 2 genes.
The model file names no subsystems; reactions are grouped by the subsystem or pathway that their identifiers have in BiGG, VMH, KEGG or MetaCyc, so a group may be only a fragment of its pathway.

reaction | equation | compartment | EC | gene rule | PMID
Acetyl CoA C acyltransferase  decanoyl CoA | Acetyl-CoA + Decanoyl CoA <=> 3-Oxododecanoyl-CoA + Coenzyme A | cytosol | 2.3.1.16 | - | -
Acetyl CoA C acyltransferase  dodecanoyl CoA | Acetyl-CoA + Dodecanoyl CoA n C120CoA <=> 3-Oxotetradecanoyl-CoA + Coenzyme A | cytosol | - | - | -
Acyl CoA dehydrogenase  decanoyl CoA | Nicotinamide adenine dinucleotide + Decanoyl CoA <=> Trans-Dec-2-enoyl-CoA + H+ + Nicotinamide adenine dinucleotide - reduced | cytosol | 1.1.1, 1.3.99.3 | WP_066088752.1 or WP_066091129.1 | -
Acyl CoA dehydrogenase  dodecanoyl CoA | Nicotinamide adenine dinucleotide + Dodecanoyl CoA n C120CoA <=> H+ + Nicotinamide adenine dinucleotide - reduced + Trans Dodec 2 enoyl CoA | cytosol | - | WP_066088752.1 or WP_066091129.1 | -

Genes: WP_066088752.1, WP_066091129.1